EMBL GEMs Paenibacillus ginsengihumi DSM 21568: Amino acids and related molecules
Organism: Paenibacillus ginsengihumi DSM 21568
23 reactions and 19 genes.
The model file names no subsystems; reactions are grouped by the subsystem or pathway that their identifiers have in BiGG, VMH, KEGG or MetaCyc, so a group may be only a fragment of its pathway.

- Acetyl-CoA + H2O + 2,3,4,5-Tetrahydrodipicolinate → CoA + N Acetyl L 2 amino 6 oxopimelate in the cytosol. Tetrahydrodipicolinate acetyltransferase (EC 2.3.1.-, 2.3.1.89), encoded by WP_019533096.1.
- L-Glutamate + N Acetyl L 2 amino 6 oxopimelate → 2-Oxoglutarate + N6 Acetyl LL 2 6 diaminopimelate in the cytosol. Acetyl L L diaminopimelate aminotransferase, encoded by WP_040740965.1.
- H2O + N6 Acetyl LL 2 6 diaminopimelate ⇌ LL-2,6-Diaminoheptanedioate + Acetate in the cytosol. N6 acetyl LL 2 6 diaminoheptanedioate amidohydrolase, encoded by WP_019533095.1.
- 2-Oxoglutarate + L Ornithine → L-Glutamate + L-Glutamate 5-semialdehyde in the cytosol. Ornithine transaminase (EC 2.6.1.13), encoded by WP_019533104.1.
- L-Glutamate + 3-(Imidazol-4-yl)-2-oxopropyl phosphate → 2-Oxoglutarate + H+ + L-Histidinol phosphate in the cytosol. Histidinol phosphate transaminase (EC 2.6.1.9), encoded by WP_019534048.1 or WP_019537107.1.
- N2-Acetyl-L-ornithine + L-Glutamate ⇌ N-Acetyl-L-glutamate + L Ornithine in the cytosol. Ornithine transacetylase (EC 2.3.1.35), encoded by WP_040741588.1.
- Carbamoyl phosphate + L Ornithine ⇌ L-Citrulline + H+ + Phosphate in the cytosol. Ornithine carbamoyltransferase (EC 2.1.3.3), encoded by WP_019534874.1.
- L-Arginine + H2O → Urea + L Ornithine in the cytosol. Arginase (EC 3.5.3.1), encoded by WP_019533105.1.
- (R)-2,3-Dihydroxy-3-methylpentanoate → H2O + R 2 Oxo 3 methylpentanoate in the cytosol. Dihydroxy acid dehydratase  2 3 dihydroxy 3 methylpentanoate, encoded by WP_083935402.1.
- H2O + L-Isoleucine + NAD+ ⇌ H+ + NADH + Ammonium + R 2 Oxo 3 methylpentanoate in the cytosol. Isoleucine dehydrogenase (EC 1.4.1.20, 1.4.1.9), no gene assigned.
- 2,3-diketo-5-methylthio-1-phosphopentane ⇌ H+ + 2 hydroxy 3 keto 5 methylthiopentenyl 1 phosphate in the cytosol. 2 3 diketo 5 methylthiopentyl 1 phosphate enolase (EC 3.1.3.77, 5.3.2.5), encoded by WP_026326335.1.
- H2O + 2 hydroxy 3 keto 5 methylthiopentenyl 1 phosphate → H+ + Phosphate + 1 2 dihydroxy 3 keto 5 methylthiopentene in the cytosol. 2 hydroxy 3 keto 5 methylthiopentenyl 1 phosphate phophatase, encoded by WP_019533110.1.
- NAD+ + 3-Hydroxy-2-methylpropanoate → H+ + NADH + 2R 2 Methyl 3 oxopropanoate in the cytosol. 3 hydroxyisobutyrate dehydrogenase, no gene assigned.
- L-Glutamine + 5-[(5-phospho-1-deoxyribulos-1-ylamino)methylideneamino]-1-(5-phosphoribosyl)imidazole-4-carboxamide → 5-Amino-1-(5-Phospho-D-ribosyl)imidazole-4-carboxamide + D-erythro-1-(Imidazol-4-yl)glycerol 3-phosphate + L-Glutamate + 2 H+ in the cytosol. Imidazole glycerol 3 phosphate synthase (EC 2.4.2.-, 4.1.3.-, 4.3.2.), encoded by WP_019537109.1.
- D-erythro-1-(Imidazol-4-yl)glycerol 3-phosphate + H+ → H2O + 3-(Imidazol-4-yl)-2-oxopropyl phosphate in the cytosol. Imidazoleglycerol phosphate dehydratase (EC 4.2.1.19), encoded by WP_019537106.1.
- CoA + NAD+ + S Methylmalonate semialdehyde → CO2 + NADH + Propanoyl-CoA in the cytosol. Methylmalonate semialdehyde dehydrogenase  acylating, encoded by WP_019536527.1.
- H+ + H2O + 1-(5-Phosphoribosyl)-AMP → 1-(5-Phosphoribosyl)-5-[(5-phosphoribosylamino)methylideneamino]imidazole-4-carboxamide in the cytosol. Phosphoribosyl AMP cyclohydrolase (EC 3.5.4.19), encoded by WP_019537110.1.
- L-Cysteate → CO2 + Taurine in the cytosol. Sulfinoalanine decarboxylase (EC 4.1.1.15, 4.1.1.29), no gene assigned.
- O-Succinyl-L-homoserine + Methanethiol → H+ + L-Methionine + Succinate in the cytosol. O succinylhomoserine lyase  methanethiol (EC 4.2.99.9), encoded by WP_019534293.1.
- Hydrogen peroxide + L-Methionine → H2O + L Methionine S oxide in the cytosol. L methionine S oxide reductase  H2O2, encoded by WP_019533388.1.
- Reduced thioredoxin + L Methionine S oxide → H2O + L-Methionine + Oxidized thioredoxin in the cytosol. L methionine S oxide reductase  trdrd (EC 1.8.4.13, 1.8.4.14), encoded by WP_019533388.1.
- L-Cysteine + H2O → H+ + Hydrogen sulfide + Ammonium + Pyruvate in the cytosol. Tryptophanase  L cysteine (EC 4.4.1.1, 4.4.1.28, 4.4.1.8), encoded by WP_019534293.1.
- L-Aspartate + 2-keto-4-methylthiobutyrate → L-Methionine + Oxaloacetate in the cytosol. 2 keto 4 methylthiobutyrate transamination, encoded by WP_019533116.1.

Genes: WP_019533095.1, WP_019533096.1, WP_040740965.1, WP_019533105.1, WP_083935402.1, WP_026326335.1, WP_019533110.1, WP_019534048.1, WP_019537107.1, WP_019537109.1, WP_019537106.1, WP_019533388.1, WP_019536527.1, WP_019534874.1, WP_019533104.1, WP_040741588.1, WP_019537110.1, WP_019534293.1, WP_019533116.1